Carbohydrate-active enzymes of one genome, by CAZy family (locus or protein name [GenBank protein]).
Glycoside Hydrolases (GH) in 47 proteins; GlycosylTransferases (GT) in 43 proteins; Polysaccharide Lyases (PL) in 7 proteins; Carbohydrate Esterases (CE) in 4 proteins; Carbohydrate-Binding Modules (CBM) in 10 proteins

GH1
  QJR40_10420 [WWU16888.1]
  QJR40_15295 (AscB) [WWU13839.1]
  QJR40_14225 [WWU13644.1]
  QJR40_15190 [WWU13819.1]
  QJR40_16980 [WWU14149.1]
  QJR40_21015 [WWU14897.1]
  QJR40_14880 [WWU13763.1]
GH2
  QJR40_08370 [WWU16509.1]
GH3
  QJR40_12640 (NagZ) [WWU13351.1]
  QJR40_18920 [WWU14506.1]
GH4
  QJR40_20285 [WWU14757.1]
  QJR40_04975 [WWU15891.1]
GH5+CBM35
  QJR40_21020 [WWU17162.1]
GH8
  QJR40_20850 (BcsZ) [WWU14868.1]
GH13
  QJR40_08860 (AmyA) [WWU16600.1]
  QJR40_19345 (TreC) [WWU14587.1]
  QJR40_21355 [WWU14956.1]
GH20
  QJR40_06145 [WWU16106.1]
GH23
  QJR40_16620 (MltF) [WWU14079.1]
  QJR40_09850 [WWU16786.1]
  QJR40_18270 (MltC) [WWU14387.1]
  QJR40_03135 (SltY) [WWU15559.1]
GH23+CBM50+CBM50
  QJR40_17225 (MltD) [WWU17130.1]
GH24
  QJR40_12470 [WWU13319.1]
  QJR40_15865 [WWU13938.1]
  QJR40_11945 [WWU13222.1]
  QJR40_09030 [WWU16629.1]
GH28
  QJR40_00900 [WWU15169.1]
GH31
  QJR40_17890 [WWU14317.1]
GH32
  QJR40_02955 [WWU15527.1]
  QJR40_12505 [WWU13326.1]
GH73
  QJR40_08565 (FlgJ) [WWU16546.1]
GH77
  QJR40_20475 (MalQ) [WWU14795.1]
GH102
  QJR40_17620 (MltA) [WWU14267.1]
GH103
  QJR40_15265 (MltB) [WWU13833.1]
  QJR40_11580 [WWU13153.1]
GH104
  QJR40_12070 [WWU13244.1]
GH171
  QJR40_18910 [WWU14504.1]
GH186
  QJR40_13100 [WWU17091.1]
GHnc
  QJR40_07985 [WWU16438.1]
  QJR40_12925 (MltG) [WWU13402.1]
GT2
  QJR40_05555 [WWU16000.1]
  QJR40_17290 [WWU14207.1]
  QJR40_05530 [WWU15995.1]
  QJR40_05540 [WWU15997.1]
  QJR40_20195 [WWU14740.1]
  QJR40_20860 (BcsA) [WWU14869.1]
  QJR40_00400 [WWU15084.1]
  QJR40_05680 [WWU16024.1]
  QJR40_05620 [WWU16012.1]
  QJR40_09955 (ArnC) [WWU16805.1]
  QJR40_09365 (PgaC) [WWU16694.1]
  QJR40_13095 (MdoH) [WWU13435.1]
  QJR40_05630 [WWU16014.1]
GT4
  QJR40_05685 [WWU16025.1]
  QJR40_02910 [WWU15518.1]
  QJR40_05565 [WWU16002.1]
GT5
  QJR40_20520 (GlgA) [WWU17157.1]
GT9
  QJR40_20200 [WWU14741.1]
  QJR40_00410 (RfaC) [WWU15085.1]
  QJR40_00415 (RfaF) [WWU15086.1]
  QJR40_02855 (RfaQ) [WWU15508.1]
GT11
  QJR40_05560 [WWU16001.1]
GT19
  QJR40_17460 (LpxB) [WWU14236.1]
GT26
  QJR40_00980 (WecG) [WWU15184.1]
GT28
  QJR40_03530 (MurG) [WWU15635.1]
GT30
  QJR40_00405 (WaaA) [WWU16955.1]
GT35
  QJR40_20480 (MalP) [WWU14796.1]
  QJR40_20515 (GlgP) [WWU14803.1]
GT41
  QJR40_04840 [WWU15866.1]
GT51
  QJR40_03825 (MrcB) [WWU15688.1]
  QJR40_16445 (PbpC) [WWU14046.1]
  QJR40_19140 (MtgA) [WWU14547.1]
  QJR40_20385 (MrcA) [WWU14777.1]
GT56
  QJR40_00970 [WWU15182.1]
GT60
  QJR40_07605 [WWU16380.1]
GT83
  QJR40_09970 (ArnT) [WWU16808.1]
GT84+GH189+GH94
  QJR40_04985 [WWU15893.1]
GT119
  QJR40_03525 (FtsW) [WWU15634.1]
  QJR40_05965 (MrdB) [WWU16077.1]
GT120
  QJR40_00975 (WzyE) [WWU15183.1]
GT121
  QJR40_12520 (Waal-oS) [WWU17085.1]
  QJR40_02860 (Waal-pS) [WWU15509.1]
GTnc
  QJR40_02925 [WWU15521.1]
PL2
  QJR40_09770 [WWU16771.1]
  QJR40_20830 [WWU14864.1]
PL17
  QJR40_02555 [WWU15455.1]
PL22
  QJR40_09720 (OgL) [WWU16761.1]
PL38
  QJR40_02585 [WWU15460.1]
  QJR40_06815 [WWU16229.1]
  QJR40_02560 [WWU16981.1]
CE4+GH153
  QJR40_09360 (PgaB) [WWU16693.1]
CE8
  QJR40_02940 [WWU15524.1]
CE9
  QJR40_06115 (NagA) [WWU16100.1]
CE11
  QJR40_03560 (LpxC) [WWU15641.1]
CBM32
  QJR40_20825 [WWU14863.1]
CBM34+GH13
  QJR40_05080 (MalZ) [WWU15911.1]
CBM48+GH13
  QJR40_20530 (GlgX) [WWU14805.1]
  QJR40_20535 (GlgB) [WWU14806.1]
CBM50
  QJR40_09500 (ActS) [WWU17049.1]
  QJR40_04055 (NlpD) [WWU16998.1]
  QJR40_11675 (MepM) [WWU13171.1]
CBM50+CBM50
  QJR40_02140 (AmiB) [WWU16976.1]

Name of this entry: Yersinia enterocolitica Y154.